L-homocysteine biosynthesis in Trypanosoma equiperdum

Class: Amino-acid biosynthesis. Proteins placed by automatic annotation (unreviewed entries).

Sub-pathway: L-homocysteine from S-adenosyl-L-homocysteine
Step 1 of 1: adenosylhomocysteinase (EC 3.13.2.1). Genes: TEOVI_000088600 (A0A1G4IAV9)
  S-adenosyl-L-homocysteine + H2O = L-homocysteine + adenosine [RHEA:21708]
